A KEGG organism pathway
Organism: Pseudoblastomonas flavescens (Prokaryotes > Bacteria > Alphaproteobacteria > Pseudoblastomonas)
The steps and any description are KEGG's general ones. This genome's genes are matched to them by orthology.

[Genes]
- rpsA (QQW98_10465): 30S ribosomal protein S1 [K02945]
- rpsB (QQW98_13515): 30S ribosomal protein S2 [K02967]
- rpsC (QQW98_09855): 30S ribosomal protein S3 [K02982]
- rpsD (QQW98_12155): 30S ribosomal protein S4 [K02986]
- rpsE (QQW98_09910): 30S ribosomal protein S5 [K02988]
- rpsF (QQW98_10595): 30S ribosomal protein S6 [K02990]
- rpsG (QQW98_09805): 30S ribosomal protein S7 [K02992]
- rpsH (QQW98_09895): 30S ribosomal protein S8 [K02994]
- rpsI (QQW98_05195): 30S ribosomal protein S9 [K02996]
- rpsJ (QQW98_09820): 30S ribosomal protein S10 [K02946]
- rpsK (QQW98_09945): 30S ribosomal protein S11 [K02948]
- rpsL (QQW98_09800): 30S ribosomal protein S12 [K02950]
- rpsM (QQW98_09940): 30S ribosomal protein S13 [K02952]
- rpsN (QQW98_09890): 30S ribosomal protein S14 [K02954]
- rpsO (QQW98_01690): 30S ribosomal protein S15 [K02956]
- rpsP (QQW98_10500): 30S ribosomal protein S16 [K02959]
- rpsQ (QQW98_09870): 30S ribosomal protein S17 [K02961]
- rpsR (QQW98_10590): 30S ribosomal protein S18 [K02963]
- rpsS (QQW98_09845): 30S ribosomal protein S19 [K02965]
- rpsT (QQW98_07155): 30S ribosomal protein S20 [K02968]
- rpsU (QQW98_02590): 30S ribosomal protein S21 [K02970]
- rplA (QQW98_02975): 50S ribosomal protein L1 [K02863]
- rplB (QQW98_09840): 50S ribosomal protein L2 [K02886]
- rplC (QQW98_09825): 50S ribosomal protein L3 [K02906]
- rplD (QQW98_09830): 50S ribosomal protein L4 [K02926]
- rplE (QQW98_09885): 50S ribosomal protein L5 [K02931]
- rplF (QQW98_09900): 50S ribosomal protein L6 [K02933]
- rplL (QQW98_06140): 50S ribosomal protein L7/L12 [K02935]
- rplI (QQW98_10585): 50S ribosomal protein L9 [K02939]
- rplJ (QQW98_06145): 50S ribosomal protein L10 [K02864]
- rplK (QQW98_02980): 50S ribosomal protein L11 [K02867]
- rplM (QQW98_05200): 50S ribosomal protein L13 [K02871]
- rplN (QQW98_09875): 50S ribosomal protein L14 [K02874]
- rplO (QQW98_09920): 50S ribosomal protein L15 [K02876]
- rplP (QQW98_09860): 50S ribosomal protein L16 [K02878]
- rplQ (QQW98_09955): 50S ribosomal protein L17 [K02879]
- rplR (QQW98_09905): 50S ribosomal protein L18 [K02881]
- rplS (QQW98_10520): 50S ribosomal protein L19 [K02884]
- rplT (QQW98_04415): 50S ribosomal protein L20 [K02887]
- rplU (QQW98_00875): 50S ribosomal protein L21 [K02888]
- rplV (QQW98_09850): 50S ribosomal protein L22 [K02890]
- QQW98_09835: 50S ribosomal protein L23 [K02892]
- rplX (QQW98_09880): 50S ribosomal protein L24 [K02895]
- QQW98_11825: 50S ribosomal protein L25/general stress protein Ctc [K02897]
- rpmA (QQW98_00870): 50S ribosomal protein L27 [K02899]
- rpmB (QQW98_05370): 50S ribosomal protein L28 [K02902]
- rpmC (QQW98_09865): 50S ribosomal protein L29 [K02904]
- rpmD (QQW98_09915): 50S ribosomal protein L30 [K02907]
- rpmE (QQW98_13450): 50S ribosomal protein L31 [K02909]
- rpmF (QQW98_13825): 50S ribosomal protein L32 [K02911]
- rpmG (QQW98_03870): 50S ribosomal protein L33 [K02913]
- rpmH (QQW98_07075): 50S ribosomal protein L34 [K02914]
- rpmI (QQW98_04420): 50S ribosomal protein L35 [K02916]
- ykgO (QQW98_07035): type B 50S ribosomal protein L36 [K02919]
- QQW98_08190: 16S ribosomal RNA [K01977]
- rrf (QQW98_08215): 5S ribosomal RNA [K01985]

The pathway described above: Ribosome - Pseudoblastomonas flavescens
KEGG pathway aflv03010
Class: Genetic Information Processing > Translation
